Redox homeostasis > thiol-based redox regulation > peroxiredoxin activities > atypical 2-Cys peroxiredoxin (PrxQ)
Actinidia chinensis, MapMan bin assignment (PLAZA 5.0)

Identifier: 10.4.2.2
Parent bin: Redox homeostasis > thiol-based redox regulation > peroxiredoxin activities

Genes assigned to this bin (1):
- Actinidia30251
